Organism: Falsiruegeria mediterranea M17. Proteins placed by automatic annotation (unreviewed entries).

Sub-pathway: L-homocysteine from S-adenosyl-L-homocysteine
Step 1 of 1: adenosylhomocysteinase (EC 3.13.2.1). Genes: ahcY (TRM7615_00461, A0A2R8C3J0)
  S-adenosyl-L-homocysteine + H2O = L-homocysteine + adenosine [RHEA:21708]

Pathway: L-homocysteine biosynthesis (amino-acid biosynthesis) in Falsiruegeria mediterranea M17.
